Organism: Humulus lupulus
Source: HopCyc enzyme list, placed on PMN pathways by enzyme name (computationally predicted pathway/genome database)

Steps:
1. 2 ATP + hydrogen carbonate + ammonium => 2 ADP + phosphate + carbamoyl phosphate + 2 H+ (EC 6.3.4.16)
   enzyme: ammonia-dependent carbamoyl-phosphate synthase, encoded by 004594F.G11, 000956F.G6, 000421F.G75
2. L-ornithine + carbamoyl phosphate <=> H+ + L-citrulline + phosphate (EC 2.1.3.3)
   enzyme: ornithine carbamoyltransferase, encoded by 002663F.G21, 001955F.G16, 004035F.G18, 006091F.G2
   follows step 5
3. L-aspartate + L-citrulline + ATP => H+ + L-arginino-succinate + diphosphate + AMP (EC 6.3.4.5)
   enzyme: argininosuccinate synthase, encoded by 000538F.G6, 001134F.G10, 000658F.G33, 002029F.G23, 000956F.G28
4. L-arginino-succinate => L-arginine + fumarate (EC 4.3.2.1)
   enzyme: argininosuccinate lyase, encoded by 001596F.G6, 001881F.G29
5. H2O + L-arginine => urea + L-ornithine (EC 3.5.3.1)
   enzyme: arginase, encoded by 002182F.G19, 000756F.G34

Genes (16): 004594F.G11, 000956F.G6, 000421F.G75, 002663F.G21, 001955F.G16, 004035F.G18, 006091F.G2, 000538F.G6, 001134F.G10, 000658F.G33, 002029F.G23, 000956F.G28, 001596F.G6, 001881F.G29, 002182F.G19, 000756F.G34

This is the pathway urea cycle

Identifier: PWY-4984
Synonyms: Krebs ornithine cycle; Krebs-Henseleit cycle
Pathway class: Nitrogen Compound Metabolism
Evidence in the reference record: computational

Summary (from the reference record of this pathway):
General background: L-arginine is an essential protein amino acid which is involved in a variety of vital cellular and developmental functions and is metabolized in several pathways, e.g. in the urea cycle (this pathway). Arginine contributes to the biosynthesis of polyamines (compare superpathway of polyamine biosynthesis), represents a storage and transport form of nitrogen and is a precursor for the formation of the signaling molecule nitric oxide (NO) (see citrulline-nitric oxide cycle) [PMID 13958361]. It has been shown that in plants arginine embodies the highest amount of free amino acid nitrogen which can reach up to 50% in developing seedlings [PMID 16666818]. In this cycle urea is formed from two amino groups stemming from arginine and ammonia. In comparison to ammonia urea is a rather nontoxic compound and may serve as storage compound for recyclable nitrogen. About the pathway: Most but not all enzymes involved in the urea cycle have been characterized in plants. While information about argininosuccinate synthase and carbamoyl phosphate synthase (ammonia) remains sparse the three residual enzymes, ornithine carbamoyltransferase, argininosuccinate lyase and arginase have been distinguished in Arabidopsis thaliana. The cDNA encoding for ornithine carbamoyltransferase (OTC) catalyzing the formation of citrulline has been identified from a T-DNA-tagged mutant [PMID 10561504] and the argininosuccinate lyase, the enzyme that reversibly converts argininosuccinate to arginine and fumarate has been partially purified from Arabidopsis [PMID 17651442]. The last step in the pathway the hydrolyzation of arginine to form ornithine under the liberation of urea is catalyzed by arginase. The enzymatic activity has bee confirmed by functional complementation of an arginase-deficient yeast mutant [PMID 7770544]. Arginase has been localized to mitochondria in soybean [PMID 10787060] which is also expected to be the case for other plants. Therefore arginine must enter the mitochondrion for further metabolization (e.g. arginase), and the resulting ornithine is exported from this organelle indicating the existence of amino acid transporters involved in the pathway. Recently mitochondrial transporters specific for arginine have been found and characterized in Arabidopsis supporting the current view of the pathway [PMID 16730327].
